# RNA processing > organelle machinery > pre-mRNA splicing > mitochondrial RNA splicing > group-II intron splicing > splicing factor (mCSF)

Organism: Secale cereale
Source: MapMan bin assignment (PLAZA 5.0)

Genes assigned to this bin (2):
- GWHGASIY013641
- GWHGASIY031111

Identifier: 16.11.4.2.1.8
Parent bin: RNA processing > organelle machinery > pre-mRNA splicing > mitochondrial RNA splicing > group-II intron splicing
